DTDP-L-rhamnose biosynthesis in Lachnoanaerobaculum gingivalis

Class: Carbohydrate biosynthesis. Proteins placed by automatic annotation (unreviewed entries).

Member: dTDP-4-dehydrorhamnose 3,5-epimerase (EC 5.1.3.13). Genes: rfbC (EHV10_12925, A0A3P3QSZ1)
  dTDP-4-dehydro-6-deoxy-alpha-D-glucose = dTDP-4-dehydro-beta-L-rhamnose [RHEA:16969]
Other members. Genes: rfbD (EHV10_08560, A0A3P3QWN9)
